One subsystem of EMBL GEMs Nocardioides psychrotolerans CGMCC 1 11156, a genome-scale metabolic model of Nocardioides psychrotolerans CGMCC 1 11156: 25 reactions and 27 genes.
The model file names no subsystems; reactions are grouped by the subsystem or pathway that their identifiers have in BiGG, VMH, KEGG or MetaCyc, so a group may be only a fragment of its pathway.

- N2-Acetyl-L-ornithine + H2O → Acetate + Ornithine in the cytosol. Acetylornithine deacetylase (EC 3.5.1.16), no gene assigned.
- Carbamoyl phosphate + Ornithine ⇌ L-Citrulline + H+ + Phosphate in the cytosol. Ornithine carbamoyltransferase (EC 2.1.3.3), encoded by WP_091114941.1 or WP_091116301.1.
- L-Aspartate + ATP + L-Citrulline → AMP + N(omega)-(L-Arginino)succinate + H+ + Diphosphate in the cytosol. Argininosuccinate synthase (EC 6.3.4.5), encoded by WP_091114943.1.
- N(omega)-(L-Arginino)succinate ⇌ L-Arginine + Fumarate in the cytosol. Argininosuccinate lyase (EC 4.3.2.1), encoded by WP_091114943.1 or WP_091114944.1.
- L-Arginine + H+ → Agmatine + CO2 in the cytosol. Arginine decarboxylase (EC 4.1.1.19), encoded by WP_091115273.1.
- Ornithine → Ammonium + L-Proline in the cytosol. Ornithine cyclodeaminase (EC 4.3.1.12), encoded by WP_091112875.1.
- Flavin adenine dinucleotide oxidized + L-Proline → 1-Pyrroline-5-carboxylate + Flavin adenine dinucleotide reduced + H+ in the cytosol. Proline dehydrogenase (EC 1.5.99.8), encoded by WP_091116090.1.
- 1-Pyrroline-5-carboxylate + 2 H2O + Nicotinamide adenine dinucleotide → L-Glutamate + H+ + Nicotinamide adenine dinucleotide - reduced in the cytosol. 1-pyrroline-5-carboxylate dehydrogenase (EC 1.5.1.12), encoded by WP_091115794.1.
- Acetyl-CoA + L-Glutamate → N-Acetyl-L-glutamate + Coenzyme A + H+ in the cytosol. N-acetylglutamate synthase (EC 2.3.1.1), encoded by WP_091114938.1.
- N-Acetyl-L-glutamate + ATP → N-Acetyl-L-glutamyl 5-phosphate + ADP in the cytosol. Acetylglutamate kinase (EC 2.7.2.8), encoded by WP_091114939.1.
- N-Acetyl-L-glutamate 5-semialdehyde + Nicotinamide adenine dinucleotide phosphate + Phosphate ⇌ N-Acetyl-L-glutamyl 5-phosphate + H+ + Nicotinamide adenine dinucleotide phosphate - reduced in the cytosol. N-acetyl-g-glutamyl-phosphate reductase (EC 1.2.1.38), encoded by WP_091114983.1.
- N2-Acetyl-L-ornithine + 2-Oxoglutarate ⇌ N-Acetyl-L-glutamate 5-semialdehyde + L-Glutamate in the cytosol. Acetylornithine transaminase (EC 2.6.1.11), encoded by WP_091114940.1.
- ATP + L-Glutamate → ADP + L-Glutamate 5-phosphate in the cytosol. Glutamate 5-kinase (EC 2.7.2.11), encoded by WP_091110206.1.
- L-Glutamate 5-phosphate + H+ + Nicotinamide adenine dinucleotide phosphate - reduced → L-Glutamate 5-semialdehyde + Nicotinamide adenine dinucleotide phosphate + Phosphate in the cytosol. Glutamate-5-semialdehyde dehydrogenase (EC 1.2.1.41), encoded by WP_091111582.1.
- L-Glutamate 5-semialdehyde → 1-Pyrroline-5-carboxylate + H+ + H2O in the cytosol. L-glutamate 5-semialdehyde dehydratase (spontaneous), spontaneous (no gene).
- 1-Pyrroline-5-carboxylate + 2 H+ + Nicotinamide adenine dinucleotide phosphate - reduced → Nicotinamide adenine dinucleotide phosphate + L-Proline in the cytosol. Pyrroline-5-carboxylate reductase (EC 1.5.1.2), encoded by WP_091115956.1.
- 1-Pyrroline-5-carboxylate + 2 H+ + Nicotinamide adenine dinucleotide - reduced → Nicotinamide adenine dinucleotide + L-Proline in the cytosol. Pyrroline-5-carboxylate reductase(nadh) (EC 1.5.99.8), encoded by WP_091115956.1.
- L-Glutamate 5-phosphate + H+ + Nicotinamide adenine dinucleotide - reduced → L-Glutamate 5-semialdehyde + Nicotinamide adenine dinucleotide + Phosphate in the cytosol. Glutamate 5 semialdehyde dehydrogenase (EC 1.2.1.41), encoded by WP_091111582.1.
- 2-Oxoglutarate + Ornithine → L-Glutamate + L-Glutamate 5-semialdehyde in the cytosol. Ornithine transaminase (EC 2.6.1.13), encoded by WP_091113163.1.
- 2 ATP + L-Glutamine + H2O + Bicarbonate → 2 ADP + Carbamoyl phosphate + L-Glutamate + 2 H+ + Phosphate in the cytosol. Carbamoyl-phosphate synthase (glutamine-hydrolysing) (EC 6.3.5.5), encoded by WP_091114863.1.
- 2-Oxoglutarate + Putrescine → 4-Aminobutanal + L-Glutamate in the cytosol. Putrescine Transaminase (EC 2.6.1.82), no gene assigned.
- 4-Aminobutanal + H2O + Nicotinamide adenine dinucleotide → 4-Aminobutanoate + 2 H+ + Nicotinamide adenine dinucleotide - reduced in the cytosol. Aminobutyraldehyde dehydrogenase (EC 1.2.1.3), encoded by WP_091110112.1 or WP_091110447.1.
- 4-Aminobutanoate + 2-Oxoglutarate → L-Glutamate + Succinic semialdehyde in the cytosol. 4-aminobutyrate transaminase (EC 2.6.1.19), encoded by WP_091110457.1 or WP_091117640.1.
- H2O + Nicotinamide adenine dinucleotide + Succinic semialdehyde → 2 H+ + Nicotinamide adenine dinucleotide - reduced + Succinate in the cytosol. Succinate-semialdehyde dehydrogenase (NAD) (EC 1.2.1.24), encoded by WP_091112632.1 or WP_091113079.1 or WP_091113663.1 or WP_091117574.1 or (WP_091109584.1 and WP_091117574.1).
- H2O + Nicotinamide adenine dinucleotide phosphate + Succinic semialdehyde → 2 H+ + Nicotinamide adenine dinucleotide phosphate - reduced + Succinate in the cytosol. Succinate-semialdehyde dehydrogenase (NADP) (EC 1.2.1.79), encoded by WP_091109584.1 or WP_091112632.1 or WP_091113077.1 or WP_091113663.1 or WP_091117574.1 or (WP_091109584.1 and WP_091117574.1).

Subsystem: Arginine and proline metabolism